# ATP-dependent chromatin remodeling - Plutella xylostella (diamondback moth)
KEGG pathway pxy03082
Organism: Plutella xylostella (diamondback moth) (Eukaryotes > Animals > Insects > Lepidoptera)
Genes are placed on KEGG's reference pathway by orthology. The organism may not use every step.
Class: Genetic Information Processing > Chromosome

## Genes
* Iswi (105386330): chromatin-remodeling complex ATPase chain Iswi [K11654; EC 5.6.2.-]
* Chrac-16 (105390216): chromatin accessibility complex 16kD protein [K11656]
* Chrac-14 (105390773): DNA polymerase epsilon subunit 3 [K02326; EC 2.7.7.7]
* 105385278: chromatin complexes subunit BAP18 isoform X1 [K23406]
* 119694584: chromatin complexes subunit BAP18 [K23406]
* 125488425: chromatin complexes subunit BAP18-like isoform X1 [K23406]
* Nurf-38 (105382279): inorganic pyrophosphatase [K11726; EC 3.6.1.1]
* LOC105382714 (105382714): uncharacterized protein LOC105382714 isoform X1 [K25830]
* HDAC1 (105394770): histone deacetylase HDAC1 [K06067; EC 3.5.1.98]
* MBD-like (105381238): methyl-CpG-binding domain protein 3 isoform X1 [K11590]
* Snr1 (105380552): SWI/SNF-related matrix-associated actin-dependent regulator of chromatin subfamily B member 1-A isoform X1 [K11648]
* LOC105389023 (105389023): SWI/SNF complex subunit SMARCC2 isoform X1 [K11649]
* Bap60 (105389666): brahma-associated protein of 60 kDa isoform X1 [K11650]
* Bap55 (105381461): actin-like protein 6A [K11652]
* BCL7-like (105382935): B-cell CLL/lymphoma 7 protein family member A [K25605]
* Bap170 (105383495): AT-rich interactive domain-containing protein 2 [K11765]
* polybromo (105389760): protein polybromo-1 isoform X1 [K11757]
* 105390548: bromodomain-containing protein 7 isoform X1 [K11723]
* Ino80 (105387614): chromatin-remodeling ATPase INO80 [K11665; EC 5.6.2.-]
* 105395477: INO80 complex subunit B [K11666]
* 105380220: INO80 complex subunit C [K11667]
* 105393630: uncharacterized protein LOC105393630 [K11668]
* 105394175: INO80 complex subunit E [K11669]
* Rcd5 (105391276): microspherule protein 1 [K11674]
* Uch-L5 (105386055): ubiquitin carboxyl-terminal hydrolase isozyme L5 [K05610; EC 3.4.19.12]
* rept (105393644): ruvB-like 2 [K11338; EC 5.6.2.3]
* Arp8 (105383180): actin-related protein 8 [K11673]
* PHO (105392386): transcriptional repressor protein YY1 isoform X1 [K09201]
* 105384990: non-histone protein 10 [K11680]
* DMAP1 (105395103): DNA methyltransferase 1-associated protein 1 [K11324]
* Gas41 (105381527): YEATS domain-containing protein 4 [K11341]
* YL-1 (105391550): vacuolar protein sorting-associated protein 72 homolog [K11664]
* His2Av (105387851): histone H2A.V [K11251]
* 105388688: histone H2A-beta, sperm-like isoform X1 [K11251]
* Arp6 (105381311): actin-related protein 6 [K11662]
* 105381751: zinc finger HIT domain-containing protein 1 [K11663]
* MRG15 (105382793): mortality factor 4-like protein 1 [K11339]
* MrgBP (105393874): MRG/MORF4L-binding protein isoform X1 [K11343]
* 105389000: bromodomain-containing protein 8 [K11321]
* Ing3 (105396944): inhibitor of growth protein 3 [K11319]
* E(Pc) (105390484): uncharacterized protein LOC105390484 [K11322]
* Eaf6 (105382717): chromatin modification-related protein MEAF6 [K11344]
* Tip60 (105380072): histone acetyltransferase Tip60 isoform X1 [K11304; EC 2.3.1.48]
